# Starch and sucrose metabolism - Gelria sp. Kuro-4
KEGG pathway gek00500
Organism: Gelria sp. Kuro-4 (Prokaryotes > Bacteria > Clostridia > Gelria)
Projected from a reference pathway through KEGG orthologs, so not all of it need apply to this organism.
Only part of this genome's gene assignments is listed here.
Class: Metabolism > Carbohydrate metabolism

[Reactions]
  D-Glucose 1-phosphate => UDP-glucose. UTP + D-Glucose 1-phosphate <=> Diphosphate + UDP-glucose (R00289, EC 2.7.7.9). Catalysed by UTP--glucose-1-phosphate uridylyltransferase: kuro4_07820.
  D-Glucose 1-phosphate <=> D-Glucose 6-phosphate (R08639, EC 5.4.2.2). Catalysed by phosphomannomutase / phosphoglucomutase: kuro4_07800.
  D-Glucose => D-Glucose 6-phosphate. ATP + D-Glucose <=> ADP + D-Glucose 6-phosphate (R00299, EC 2.7.1.2). Catalysed by glucokinase: kuro4_26980.
  D-Glucose 6-phosphate <=> D-Fructose 6-phosphate (R00771, EC 5.3.1.9). Catalysed by glucose-6-phosphate isomerase, archaeal: kuro4_26950.
